Terpenoid backbone biosynthesis - Oncorhynchus masou masou (cherry salmon)
KEGG pathway omm00900
Organism: Oncorhynchus masou masou (cherry salmon) (Eukaryotes > Animals > Fishes > other Teleostei)
The steps and any description are KEGG's general ones. This genome's genes are matched to them by orthology.
Class: Metabolism > Metabolism of terpenoids and polyketides

C5 isoprenoid biosynthesis, mevalonate pathway (module M00095, complete in this genome)
1) Acetyl-CoA <=> Acetoacetyl-CoA. 2 Acetyl-CoA <=> CoA + Acetoacetyl-CoA (R00238, EC 2.3.1.9). Catalysed by acetyl-CoA C-acetyltransferase: acat1 (135550665), acat2 (135557779).
2) Acetoacetyl-CoA + Acetyl-CoA => (S)-3-Hydroxy-3-methylglutaryl-CoA. (S)-3-Hydroxy-3-methylglutaryl-CoA + CoA <=> Acetyl-CoA + H2O + Acetoacetyl-CoA (R01978, EC 2.3.3.10). Catalysed by hydroxymethylglutaryl-CoA synthase: hmgcs1 (135518367).
3) (S)-3-Hydroxy-3-methylglutaryl-CoA => (R)-Mevalonate. (R)-Mevalonate + CoA + 2 NADP+ <=> (S)-3-Hydroxy-3-methylglutaryl-CoA + 2 NADPH + 2 H+ (R02082, EC 1.1.1.34). Catalysed by hydroxymethylglutaryl-CoA reductase (NADPH): hmgcra (135513760), 135518081.
4) (R)-Mevalonate => (R)-5-Phosphomevalonate. ATP + (R)-Mevalonate <=> ADP + (R)-5-Phosphomevalonate (R02245, EC 2.7.1.36). Catalysed by mevalonate kinase: 135514350, 135525634.
5) (R)-5-Phosphomevalonate => (R)-5-Diphosphomevalonate. ATP + (R)-5-Phosphomevalonate <=> ADP + (R)-5-Diphosphomevalonate (R03245, EC 2.7.4.2). Catalysed by phosphomevalonate kinase: pmvk (135520308).
6) (R)-5-Diphosphomevalonate => Isopentenyl diphosphate. ATP + (R)-5-Diphosphomevalonate <=> ADP + Orthophosphate + Isopentenyl diphosphate + CO2 (R01121, EC 4.1.1.33). Catalysed by diphosphomevalonate decarboxylase: 135549819, 135558589.
7) Isopentenyl diphosphate <=> Dimethylallyl diphosphate (R01123, EC 5.3.3.2). Catalysed by isopentenyl-diphosphate Delta-isomerase: idi1 (135522655).

C10-C20 isoprenoid biosynthesis, non-plant eukaryotes (module M00367, complete in this genome)
1) Dimethylallyl diphosphate + Isopentenyl diphosphate => Geranyl diphosphate. Dimethylallyl diphosphate + Isopentenyl diphosphate <=> Diphosphate + Geranyl diphosphate (R01658, EC 2.5.1.1). Catalysed by farnesyl diphosphate synthase: 135520702, 135521804; geranylgeranyl diphosphate synthase, type III: ggps1 (135505289).
2) Geranyl diphosphate + Isopentenyl diphosphate => trans,trans-Farnesyl diphosphate. Geranyl diphosphate + Isopentenyl diphosphate <=> Diphosphate + trans,trans-Farnesyl diphosphate (R02003, EC 2.5.1.10). Catalysed by farnesyl diphosphate synthase: 135520702, 135521804; geranylgeranyl diphosphate synthase, type III: ggps1.
3) trans,trans-Farnesyl diphosphate + Isopentenyl diphosphate => Geranylgeranyl diphosphate. trans,trans-Farnesyl diphosphate + Isopentenyl diphosphate <=> Diphosphate + Geranylgeranyl diphosphate (R02061, EC 2.5.1.29). Catalysed by geranylgeranyl diphosphate synthase, type III: ggps1.

Further reactions
trans,trans-Farnesyl diphosphate => ditrans,polycis-Polyprenyl diphosphate. trans,trans-Farnesyl diphosphate + n Isopentenyl diphosphate <=> ditrans,polycis-Polyprenyl diphosphate + n Diphosphate (R05556, EC 2.5.1.87). Catalysed by ditrans,polycis-polyprenyl diphosphate synthase: dhdds (135520127), 135522374; dehydrodolichyl diphosphate syntase complex subunit NUS1: 135505996, nus1 (135557573).
trans,trans-Farnesyl diphosphate => all-trans-Decaprenyl diphosphate. trans,trans-Farnesyl diphosphate + 7 Isopentenyl diphosphate <=> all-trans-Decaprenyl diphosphate + 7 Diphosphate (R09249, EC 2.5.1.91). Catalysed by decaprenyl-diphosphate synthase subunit 1: 135517384, 135522948; decaprenyl-diphosphate synthase subunit 2: 135508078.
trans,trans-Farnesyl diphosphate => S-Farnesyl protein. trans,trans-Farnesyl diphosphate + Protein-cysteine <=> S-Farnesyl protein + Diphosphate (R09844, EC 2.5.1.58). Catalysed by protein farnesyltransferase subunit beta: fntb (135506230); protein farnesyltransferase/geranylgeranyltransferase type-1 subunit alpha: 135526523, 135546017.
S-Farnesyl protein => Protein C-terminal S-farnesyl-L-cysteine. S-Farnesyl protein + H2O <=> Protein C-terminal S-farnesyl-L-cysteine + Peptide (R09845, EC 3.4.24.84). Catalysed by STE24 endopeptidase: zmpste24 (135508432), 135526076; intramembrane prenyl-peptidase: 135510722, 135516421.
Protein C-terminal S-farnesyl-L-cysteine => Protein C-terminal S-farnesyl-L-cysteine methyl ester. S-Adenosyl-L-methionine + Protein C-terminal S-farnesyl-L-cysteine <=> S-Adenosyl-L-homocysteine + Protein C-terminal S-farnesyl-L-cysteine methyl ester (R04496, EC 2.1.1.100). Catalysed by protein-S-isoprenylcysteine O-methyltransferase: 135504547, icmt (135528091).
Farnesylcysteine => 2-trans,6-trans-Farnesal. Farnesylcysteine + Oxygen + H2O <=> 2-trans,6-trans-Farnesal + L-Cysteine + Hydrogen peroxide (R09562, EC 1.8.3.5, 1.8.3.6). Catalysed by prenylcysteine oxidase / farnesylcysteine lyase: 135517878.

Modules complete in this genome
C10-C20 isoprenoid biosynthesis, non-plant eukaryotes (M00367)
C5 isoprenoid biosynthesis, mevalonate pathway (M00095)
